Pentose phosphate pathway in Anas platyrhynchos platyrhynchos

Class: Carbohydrate degradation. Proteins placed by automatic annotation (unreviewed entries).

Sub-pathway: D-ribose 5-phosphate from D-ribulose 5-phosphate (non-oxidative stage)
Step 1 of 1: ribose-5-phosphate isomerase (EC 5.3.1.6). Genes: RPIA (A0A493SZN0)
  aldehydo-D-ribose 5-phosphate = D-ribulose 5-phosphate [RHEA:14657]

Sub-pathway: D-glyceraldehyde 3-phosphate and beta-D-fructose 6-phosphate from D-ribose 5-phosphate and D-xylulose 5-phosphate (non-oxidative stage)
Step 2 of 3: transaldolase (EC 2.2.1.2). Genes: TALDO1 (U3ISI9)
  D-sedoheptulose 7-phosphate + D-glyceraldehyde 3-phosphate = D-erythrose 4-phosphate + beta-D-fructose 6-phosphate [RHEA:17053]

Sub-pathway: D-ribulose 5-phosphate from D-glucose 6-phosphate (oxidative stage)
Step 2 of 3: 6-phosphogluconolactonase (EC 3.1.1.31). Genes: PGLS (U3IWG3)
  6-phospho-D-glucono-1,5-lactone + H2O = 6-phospho-D-gluconate + H(+) [RHEA:12556]
Step 2 of 3: 6-phosphogluconolactonase (EC 3.1.1.31); glucose-6-phosphate dehydrogenase (NADP(+)) (EC 1.1.1.49); glucose-6-phosphate dehydrogenase [NAD(P)(+)] (EC 1.1.1.363); glucose 1-dehydrogenase [NAD(P)(+)] (EC 1.1.1.47). Genes: H6PD (U3IQR4)
  6-phospho-D-glucono-1,5-lactone + H2O = 6-phospho-D-gluconate + H(+) [RHEA:12556]
  D-glucose 6-phosphate + NADP(+) = 6-phospho-D-glucono-1,5-lactone + NADPH + H(+) [RHEA:15841]
  D-glucose 6-phosphate + NAD(+) = 6-phospho-D-glucono-1,5-lactone + NADH + H(+) [RHEA:38215]
  D-galactose 6-phosphate + NADP(+) = 6-phospho-D-galactono-1,5-lactone + NADPH + H(+) [RHEA:62072]
  D-galactose 6-phosphate + NAD(+) = 6-phospho-D-galactono-1,5-lactone + NADH + H(+) [RHEA:62076]
  D-glucose 6-sulfate + NADP(+) = 6-sulfo-D-glucono-1,5-lactone + NADPH + H(+) [RHEA:62080]
  2-deoxy-D-glucose 6-phosphate + NAD(+) = 2-deoxy-6-phospho-D-glucono-1,5-lactone + NADH + H(+) [RHEA:62064]
  D-glucose + NAD(+) = D-glucono-1,5-lactone + NADH + H(+) [RHEA:14293]
  2-deoxy-D-glucose 6-phosphate + NADP(+) = 2-deoxy-6-phospho-D-glucono-1,5-lactone + NADPH + H(+) [RHEA:62068]
  D-glucosamine 6-phosphate + NADP(+) = 2-amino-2-deoxy-6-phospho-D-glucono-1,5-lactone + NADPH + 2 H(+) [RHEA:62088]
  D-glucose + NADP(+) = D-glucono-1,5-lactone + NADPH + H(+) [RHEA:14405]
Step 2 of 3: 6-phosphogluconolactonase (EC 3.1.1.31); glucose-6-phosphate dehydrogenase (NADP(+)) (EC 1.1.1.49); glucose-6-phosphate dehydrogenase [NAD(P)(+)] (EC 1.1.1.363); glucose 1-dehydrogenase [NAD(P)(+)] (EC 1.1.1.47). Genes: H6PD (A0A493TXM4)
  6-phospho-D-glucono-1,5-lactone + H2O = 6-phospho-D-gluconate + H(+) [RHEA:12556]
  D-glucose 6-phosphate + NADP(+) = 6-phospho-D-glucono-1,5-lactone + NADPH + H(+) [RHEA:15841]
  D-glucose 6-phosphate + NAD(+) = 6-phospho-D-glucono-1,5-lactone + NADH + H(+) [RHEA:38215]
  D-glucosamine 6-phosphate + NADP(+) = 2-amino-2-deoxy-6-phospho-D-glucono-1,5-lactone + NADPH + 2 H(+) [RHEA:62088]
  D-glucose + NAD(+) = D-glucono-1,5-lactone + NADH + H(+) [RHEA:14293]
  D-glucose 6-sulfate + NADP(+) = 6-sulfo-D-glucono-1,5-lactone + NADPH + H(+) [RHEA:62080]
  D-galactose 6-phosphate + NADP(+) = 6-phospho-D-galactono-1,5-lactone + NADPH + H(+) [RHEA:62072]
  2-deoxy-D-glucose 6-phosphate + NAD(+) = 2-deoxy-6-phospho-D-glucono-1,5-lactone + NADH + H(+) [RHEA:62064]
  D-galactose 6-phosphate + NAD(+) = 6-phospho-D-galactono-1,5-lactone + NADH + H(+) [RHEA:62076]
  D-glucose + NADP(+) = D-glucono-1,5-lactone + NADPH + H(+) [RHEA:14405]
  2-deoxy-D-glucose 6-phosphate + NADP(+) = 2-deoxy-6-phospho-D-glucono-1,5-lactone + NADPH + H(+) [RHEA:62068]
Step 3 of 3: phosphogluconate dehydrogenase (NADP(+)-dependent, decarboxylating) (EC 1.1.1.44). Genes: PGD (U3IFH4)
  6-phospho-D-gluconate + NADP(+) = D-ribulose 5-phosphate + CO2 + NADPH [RHEA:10116]

Not placed at a step:
Other members. Genes: WRN (U3I2H1), RPIA (U3J6V2)
